Organism: Paenibacillus graminis. Proteins placed by automatic annotation (unreviewed entries).

Sub-pathway: L-serine from 3-phospho-D-glycerate
Step 1 of 3: phosphoglycerate dehydrogenase (EC 1.1.1.95); 2-oxoglutarate reductase (EC 1.1.1.399). Genes: PGRAT_21035 (A0A089MEF6)
  (2R)-3-phosphoglycerate + NAD(+) = 3-phosphooxypyruvate + NADH + H(+) [RHEA:12641]
  (R)-2-hydroxyglutarate + NAD(+) = 2-oxoglutarate + NADH + H(+) [RHEA:49612]
Step 2 of 3: phosphoserine transaminase (EC 2.6.1.52). Genes: serC (PGRAT_10020, A0A089M8Y2)
  O-phospho-L-serine + 2-oxoglutarate = 3-phosphooxypyruvate + L-glutamate [RHEA:14329]
  4-(phosphooxy)-L-threonine + 2-oxoglutarate = (R)-3-hydroxy-2-oxo-4-phosphooxybutanoate + L-glutamate [RHEA:16573]

Pathway: L-serine biosynthesis (amino-acid biosynthesis) in Paenibacillus graminis.
